# Bacterial secretion system - Streptomyces cyaneochromogenes
KEGG pathway scya03070
Organism: Streptomyces cyaneochromogenes (Prokaryotes > Bacteria > Actinomycetota > Streptomyces)
Projected from a reference pathway through KEGG orthologs, so not all of it need apply to this organism.
Class: Environmental Information Processing > Membrane transport

[Genes]
  secD (EJ357_08355): protein translocase subunit SecD [K03072]
  secD (EJ357_24370): protein translocase subunit SecD [K12257]
  secF (EJ357_08350): protein translocase subunit SecF [K03074]
  secE (EJ357_27535): preprotein translocase subunit SecE [K03073]
  secG (EJ357_11260): preprotein translocase subunit SecG [K03075]
  secY (EJ357_27795): preprotein translocase subunit SecY [K03076]
  yajC (EJ357_08360): preprotein translocase subunit YajC [K03210]
  EJ357_17195: YidC/Oxa1 family membrane protein insertase [K03217]
  yidC (EJ357_23260): membrane protein insertase YidC [K03217]
  secA (EJ357_18080): preprotein translocase subunit SecA [K03070; EC 7.4.2.8]
  ftsY (EJ357_32965): signal recognition particle-docking protein FtsY [K03110]
  EJ357_32995: signal recognition particle protein [K03106; EC 3.6.5.4]
  EJ357_09100: Sec-independent protein translocase subunit TatA [K03116]
  EJ357_38440: translocase [K03116]
  EJ357_30380: Sec-independent protein translocase subunit TatB [K03117]
  tatC (EJ357_09095): twin-arginine translocase subunit TatC [K03118]
